Organism: Oryza brachyantha
Source: MapMan bin assignment (PLAZA 5.0)

Genes assigned to this bin (21):
LOC102700379, LOC102700658, LOC102700723, LOC102705245, LOC102705808, LOC102706957, LOC102710148, LOC102711465, LOC102713446, LOC102713766, LOC102717659, OB02G28950, OB02G28970, OB03G10170, OB04G21860, OB04G21890, OB04G21900, OB04G21940, OB07G10490, OB07G11710, OB09G11880

MapMan bin: Solute transport > carrier-mediated transport > MFS superfamily > SP family > monosaccharide transporter (STP)
Identifier: 24.2.2.1.6
Parent bin: Solute transport > carrier-mediated transport > MFS superfamily > SP family
